Organism: Oryza brachyantha
Source: MapMan bin assignment (PLAZA 5.0)

Genes assigned to this bin (1):
- OB07G23580

MapMan bin: Photosynthesis > photophosphorylation > photosystem II > PS-II complex > oxygen-evolving center (OEC) extrinsic components > component OEC16/PsbQ
Identifier: 1.1.1.2.2.3
Parent bin: Photosynthesis > photophosphorylation > photosystem II > PS-II complex > oxygen-evolving center (OEC) extrinsic components
